CTP biosynthesis via salvage pathway in Inhella crocodyli

Class: Pyrimidine metabolism. Proteins placed by automatic annotation (unreviewed entries).

Sub-pathway: CTP from cytidine
Step 1 of 3: uridine/cytidine kinase (EC 2.7.1.48). Genes: udk (EOD73_10240, A0A437LM24)
  cytidine + ATP = CMP + ADP + H(+) [RHEA:24674]
  uridine + ATP = UMP + ADP + H(+) [RHEA:16825]
